Pentose phosphate pathway in Tenacibaculum gallaicum

Class: Carbohydrate degradation. Proteins placed by automatic annotation (unreviewed entries).

Sub-pathway: D-glyceraldehyde 3-phosphate and beta-D-fructose 6-phosphate from D-ribose 5-phosphate and D-xylulose 5-phosphate (non-oxidative stage)
Step 2 of 3: transaldolase (EC 2.2.1.2). Genes: tal (C7448_11238, A0A3E0HF59)
  D-sedoheptulose 7-phosphate + D-glyceraldehyde 3-phosphate = D-erythrose 4-phosphate + beta-D-fructose 6-phosphate [RHEA:17053]
